Organism: Halobacillus aidingensis. Proteins placed by automatic annotation (unreviewed entries).

Sub-pathway: 7,8-dihydroneopterin triphosphate from GTP
Step 1 of 1: GTP cyclohydrolase I (EC 3.5.4.16). Genes: folE2 (SAMN05421677_1099, A0A1H0N8P1)
  GTP + H2O = 7,8-dihydroneopterin 3'-triphosphate + formate + H(+) [RHEA:17473]

Pathway: 7,8-dihydroneopterin triphosphate biosynthesis (cofactor biosynthesis) in Halobacillus aidingensis.
